Organism: Chenopodium quinoa
Source: MapMan bin assignment (MapMan store resource 546)

Genes assigned to this bin (2):
- aur62016211-ra
- aur62039277-ra

MapMan bin: Protein modification > acetylation > NatA/NatE N-terminal acetylase complexes > shared regulatory component HYPK
Identifier: 18.2.1.4
Parent bin: Protein modification > acetylation > NatA/NatE N-terminal acetylase complexes
